# Massariosphaeria phaeospora CBS 611.86 v1.0 (Masph1)

Carbohydrate-active enzymes of this genome, by CAZy family (JGI protein ids).
Taxonomy ID: 100035
Lineage: cellular organisms; Eukaryota; Opisthokonta; Fungi; Dikarya; Ascomycota; saccharomyceta; Pezizomycotina; leotiomyceta; dothideomyceta; Dothideomycetes; Pleosporomycetidae; Pleosporales; Pleosporales incertae sedis; Massariosphaeria
PMID: 10
Glycoside Hydrolases (GH) in 238 proteins; GlycosylTransferases (GT) in 92 proteins; Polysaccharide Lyases (PL) in 7 proteins; Carbohydrate Esterases (CE) in 28 proteins; Auxiliary Activitys (AA) in 109 proteins; Carbohydrate-Binding Modules (CBM) in 45 proteins

GH1 (3): 487824; 629113; 612887
GH2 (6): 546100; 605388; 503047; 626977; 576102; 502645
GH3 (12): 479659; 169410; 98508; 625488; 273668; 298794; 542207; 608014; 609494; 626797; 599708; 503257
GH5 (15): 491958; 627819; 672828; 631971; 625030; 482309; 612891; 620150; 229019; 577957; 593278; 553223; 485480; 658483; 604665
GH6 (1): 611571
GH7 (6): 505386; 446775; 575262; 495906; 482767; 442378
GH10 (4): 506488; 482867; 484987; 331114
GH11 (3): 599435; 505265; 486287
GH12 (2): 485613; 210017
GH13 (4): 318816; 636474; 671962; 628641
GH13+GH133 (1): 560373
GH13+GT5 (1): 613098
GH15 (2): 633163; 505053
GH15+CBM20 (2): 80953; 599437
GH16 (19): 627388; 626589; 136102; 493948; 508424; 576610; 496737; 309890; 495651; 496923; 544668; 502688; 669908; 534785; 257418; 490834; 6636; 609043; 500261
GH17 (6): 609053; 478908; 596579; 93914; 564661; 598042
GH18 (8): 610457; 498428; 671292; 48482; 595717; 106616; 494203; 630566
GH18+CBM18 (1): 454893
GH20 (3): 673289; 607328; 612628
GH24 (1): 602190
GH27 (4): 580877; 606225; 630167; 518270
GH27+CBM13 (1): 528726
GH28 (3): 504234; 603004; 589426
GH30 (1): 502861
GH31 (7): 503598; 500633; 121734; 500479; 638970; 612342; 581338
GH32 (1): 499029
GH35 (2): 497616; 505695
GH36 (1): 534176
GH37 (2): 601930; 628777
GH38 (1): 626368
GH43 (7): 600425; 612379; 595510; 591283; 601438; 482853; 566194
GH43+CBM35 (2): 500325; 560200
GH43+CBM91 (2): 585382; 575917
GH43+CBMnc (1): 589877
GH45 (2): 612897; 660829
GH47 (10): 484406; 562569; 559066; 650407; 559564; 589789; 564221; 576859; 525289; 596706
GH51 (2): 506471; 668889
GH53 (1): 615709
GH55 (3): 565482; 618649; 18170
GH62 (2): 497000; 558803
GH63 (2): 492195; 614120
GH64 (1): 501441
GH65+CBMnc (1): 492644
GH67 (1): 649110
GH71 (3): 234011; 575615; 495410
GH72 (6): 612320; 592793; 605384; 629283; 586596; 581072
GH72+CBM43 (3): 607240; 627529; 588639
GH76 (6): 490883; 155995; 503674; 627852; 614435; 575455
GH78 (1): 627492
GH79 (1): 494001
GH81 (2): 330408; 4923
GH85 (1): 557498
GH88 (1): 658481
GH92 (5): 501715; 593925; 574892; 643610; 494754
GH93 (3): 627993; 626348; 496600
GH94 (1): 491421
GH95 (1): 604139
GH105 (2): 640550; 481497
GH114 (4): 469471; 499674; 605694; 454559
GH114+CBM1 (1): 626550
GH115 (3): 593196; 626300; 495912
GH125 (3): 509493; 592803; 320345
GH128 (5): 8699; 604251; 625786; 592068; 600568
GH131 (1): 375
GH132 (1): 652392
GH135 (4): 499773; 591504; 480548; 649388
GH152 (1): 626976
GH154 (2): 625040; 539585
GHnc (11): 535586; 498199; 612523; 518128; 486481; 570058; 507384; 242640; 608580; 632309; 628047
GHnc+CBM50 (1): 144631
GT1 (6): 334249; 673478; 625490; 632681; 491565; 537210
GT2 (11): 625687; 595497; 522141; 328613; 495505; 628748; 594126; 497987; 500270; 558809; 632703
GT3 (1): 494698
GT4 (5): 598782; 618333; 572728; 604410; 578761
GT8 (6): 262256; 455851; 485573; 604193; 573141; 589710
GT15 (3): 489564; 254653; 585837
GT20 (3): 483497; 5331; 483856
GT21 (1): 495198
GT22 (4): 12807; 128374; 629908; 389864
GT24 (1): 513105
GT32 (2): 610133; 500691
GT33 (1): 479670
GT34 (4): 563770; 505510; 629890; 625209
GT35 (1): 496056
GT39 (3): 486163; 589621; 601072
GT41 (1): 607939
GT48 (1): 494839
GT50 (1): 557999
GT57 (2): 616305; 629963
GT58 (1): 493553
GT59 (1): 628121
GT62 (3): 342681; 612663; 491471
GT66 (1): 486680
GT69 (3): 558089; 508739; 665204
GT76 (1): 583218
GT90 (4): 445673; 580527; 278068; 481463
GTnc (20): 500093; 620423; 631837; 626150; 575088; 612602; 601543; 507954; 487700; 508522; 336247; 676459; 611216; 668126; 495105; 603920; 610857; 209045; 319318; 463697
PL1 (1): 518946
PL3 (2): 504214; 611350
PL4 (1): 607783
PL7 (1): 479477
PL26 (1): 508650
PL42 (1): 57963
CE1 (4): 554655; 487598; 594993; 499842
CE3 (2): 489441; 626117
CE4 (2): 491335; 260255
CE5 (7): 482753; 573973; 495521; 593627; 595399; 480818; 210850
CE8 (1): 625394
CE9 (2): 490145; 610483
CE12 (2): 448052; 180682
CE15 (1): 584048
CE16 (2): 625295; 675690
CEnc (1): 627777
AA1 (11): 491549; 497902; 278686; 484282; 485633; 482855; 323747; 488300; 559572; 631362; 626863
AA2 (3): 596726; 558907; 628153
AA3 (22): 491520; 490607; 604065; 448000; 591277; 626189; 625778; 505141; 593009; 594225; 636647; 604079; 508126; 570821; 486246; 654957; 667807; 560617; 503100; 587571; 489377; 581911
AA4 (3): 507739; 561302; 507015
AA5 (2): 673780; 613181
AA6 (1): 498641
AA7 (3): 497153; 492978; 506587
AA8 (3): 655571; 605791; 679080
AA8+AA12 (3): 99165; 628045; 673985
AA8+AA3 (1): 544911
AA9 (36): 603872; 627594; 624913; 491306; 585901; 625187; 379425; 603529; 501545; 624659; 569442; 610716; 602847; 588986; 476082; 288189; 632475; 642835; 622596; 248325; 624587; 590226; 591926; 611971; 605196; 594962; 494049; 629398; 205514; 668833; 106331; 622668; 625089; 610243; 579377; 613149
AA9+CBM1 (2): 499510; 590507
AA11 (4): 494607; 267478; 501619; 507275
AA12 (1): 497230
AA14 (1): 489724
AA16 (2): 572059; 598178
AAnc (3): 49668; 616538; 576618
CBM1 (2): 507478; 465993
CBM1+AA9 (1): 673056
CBM1+GH10 (1): 609726
CBM18 (2): 110539; 441850
CBM18+CBM18 (1): 150887
CBM18+CBM18+AA1 (1): 592558
CBM18+CBM18+CBM18 (2): 668762; 569118
CBM18+CBM18+CBM18+AA5 (1): 501607
CBM18+CBM18+CBM18+CBM18+CBM18 (1): 611261
CBM18+CBM18+GH18 (1): 555240
CBM18+CE4 (1): 199306
CBM18+CE4+CBM18+CBM18 (1): 599244
CBM18+GH16 (1): 485091
CBM21 (1): 485638
CBM32+CBM32+AA5 (1): 600043
CBM48 (1): 493749
CBM48+GH13 (1): 557131
CBM50 (2): 481610; 587152
CBM50+CBM50+CBM50+CBM50+CBM50 (1): 479479
CBM63 (1): 500907
CBM87+CE18 (2): 489618; 499691
CBMnc (2): 496133; 630687